AMP biosynthesis via de novo pathway in Tistlia consotensis USBA 355

Class: Purine metabolism. Proteins placed by automatic annotation (unreviewed entries).

Sub-pathway: AMP from IMP
Step 1 of 2: adenylosuccinate synthase (EC 6.3.4.4). Genes: purA (SAMN05428998_12341, A0A1Y6CEQ1)
  IMP + L-aspartate + GTP = N(6)-(1,2-dicarboxyethyl)-AMP + GDP + phosphate + 2 H(+) [RHEA:15753]
Step 2 of 2: adenylosuccinate lyase (EC 4.3.2.2). Genes: SAMN05428998_14022 (A0A1Y6CU56)
  (2S)-2-[5-amino-1-(5-phospho-beta-D-ribosyl)imidazole-4-carboxamido]succinate = 5-amino-1-(5-phospho-beta-D-ribosyl)imidazole-4-carboxamide + fumarate [RHEA:23920]
  N(6)-(1,2-dicarboxyethyl)-AMP = fumarate + AMP [RHEA:16853]
